A KEGG organism pathway
Organism: Nesoenas mayeri (pink pigeon)
Genes are placed on KEGG's reference pathway by orthology. The organism may not use every step.
Only part of this genome's gene assignments is listed here.

## Reactions
* (R)-Methylmalonyl-CoA <=> Succinyl-CoA (R00833, EC 5.4.99.2). Catalysed by methylmalonyl-CoA mutase: MMUT (308039454).
* Fumarate <=> (S)-Malate. (S)-Malate <=> Fumarate + H2O (R01082, EC 4.2.1.2). Catalysed by fumarate hydratase, class II: FH (308037810).
* Isocitrate => cis-Aconitate. Isocitrate <=> cis-Aconitate + H2O (R01900, EC 4.2.1.3). Catalysed by aconitate hydratase: ACO2 (308042884), ACO1 (308052177).
* cis-Aconitate => Citrate. Citrate <=> cis-Aconitate + H2O (R01325, EC 4.2.1.3). Catalysed by aconitate hydratase: ACO2, ACO1.
* Citrate => Acetyl-CoA. ATP + Citrate + CoA <=> ADP + Orthophosphate + Acetyl-CoA + Oxaloacetate (R00352, EC 2.3.3.8). Catalysed by ATP citrate (pro-S)-lyase: ACLY (308049805).
* Acetate => Acetyl-CoA. ATP + Acetate + CoA <=> AMP + Diphosphate + Acetyl-CoA (R00235, EC 6.2.1.1). Catalysed by acetyl-CoA synthetase: ACSS1 (308039066), ACSS2 (308046784).

The pathway described above: Carbon fixation pathways in prokaryotes - Nesoenas mayeri (pink pigeon)
KEGG pathway nmay00720
Class: Metabolism > Energy metabolism
